MapMan bin: RNA biosynthesis > transcriptional regulation > GRF-GIF transcription factor complex > cofactor component GIF
Species: Asparagus officinalis
Database: MapMan bin assignment (PLAZA 5.0)
Identifier: 15.5.50.2
Parent bin: RNA biosynthesis > transcriptional regulation > GRF-GIF transcription factor complex

Genes assigned to this bin (5):
evm.TU.AsparagusV1_08.872.V1.1, evm.TU.AsparagusV1_01.2154.V1.1, evm.TU.AsparagusV1_06.1956.V1.1, evm.TU.AsparagusV1_03.1398.V1.1, evm.TU.AsparagusV1_07.3675.V1.1
